Glyoxylate cycle in Paracoccus sigandri

Class: Carbohydrate metabolism. Proteins placed by automatic annotation (unreviewed entries).

Sub-pathway: (S)-malate from isocitrate
Step 2 of 2: malate synthase (EC 2.3.3.9). Genes: glcB (D3P05_16635, A0A419A3K3), aceB (D3P05_02825, A0A419AB37)
  glyoxylate + acetyl-CoA + H2O = (S)-malate + CoA + H(+) [RHEA:18181]
